Organism: Trifolium pratense
Source: MapMan bin assignment (PLAZA 5.0)

Cystathionine gamma-synthase (3):
TPR.G24891, TPR.G33603, TPR.G8810

MapMan bin: Amino acid metabolism > biosynthesis > aspartate family > aspartate-derived amino acids > methionine > transsulfuration pathway
Identifier: 4.1.2.2.6.1
Parent bin: Amino acid metabolism > biosynthesis > aspartate family > aspartate-derived amino acids > methionine
Child terms with annotated genes: Amino acid metabolism > biosynthesis > aspartate family > aspartate-derived amino acids > methionine > transsulfuration pathway > cystathionine gamma-synthase (3)
